L-proline biosynthesis in Hyphomonas polymorpha PS728

Class: Amino-acid biosynthesis. Proteins placed by automatic annotation (unreviewed entries).

Sub-pathway: L-glutamate 5-semialdehyde from L-glutamate
Step 1 of 2: glutamate 5-kinase (EC 2.7.2.11). Genes: proB (HPO_18822, A0A062V953)
  L-glutamate + ATP = L-glutamyl 5-phosphate + ADP [RHEA:14877]
Step 2 of 2: glutamate-5-semialdehyde dehydrogenase (EC 1.2.1.41). Genes: proA (HPO_16265, A0A062V586)
  L-glutamate 5-semialdehyde + phosphate + NADP(+) = L-glutamyl 5-phosphate + NADPH + H(+) [RHEA:19541]

Sub-pathway: L-proline from L-glutamate 5-semialdehyde
Step 1 of 1: pyrroline-5-carboxylate reductase (EC 1.5.1.2). Genes: proC (HPO_12903, A0A062VET7)
  L-proline + NADP(+) = (S)-1-pyrroline-5-carboxylate + NADPH + 2 H(+) [RHEA:14109]
  L-proline + NAD(+) = (S)-1-pyrroline-5-carboxylate + NADH + 2 H(+) [RHEA:14105]
